AMP biosynthesis via de novo pathway in Halobacillus faecis

Class: Purine metabolism. Proteins placed by automatic annotation (unreviewed entries).

Sub-pathway: AMP from IMP
Step 1 of 2: adenylosuccinate synthase (EC 6.3.4.4). Genes: purA (HFA01_14170, A0A511WPV7)
  IMP + L-aspartate + GTP = N(6)-(1,2-dicarboxyethyl)-AMP + GDP + phosphate + 2 H(+) [RHEA:15753]
Step 2 of 2: adenylosuccinate lyase (EC 4.3.2.2). Genes: HFA01_20050 (A0A511WTY2)
  N(6)-(1,2-dicarboxyethyl)-AMP = fumarate + AMP [RHEA:16853]
  (2S)-2-[5-amino-1-(5-phospho-beta-D-ribosyl)imidazole-4-carboxamido]succinate = 5-amino-1-(5-phospho-beta-D-ribosyl)imidazole-4-carboxamide + fumarate [RHEA:23920]
